formaldehyde oxidation II (glutathione-dependent)

Organism: Volvox carteri
Source: VcarteriCyc enzyme list, placed on PMN pathways by enzyme name (computationally predicted pathway/genome database)

Identifier: PWY-1801
Synonyms: formaldehyde oxidation II (GSH-dependent)
Pathway class: Formaldehyde Oxidation
Evidence in the reference record: experimental

Summary (from the reference record of this pathway):
This pathway is required for the detoxification of formaldehyde and occurs in both bacteria and eukaryotes. Two enzymes involved in this pathway have been characterized in Arabidopsis thaliana: S-formylglutathione hydrolase [PMID 11888210] and glutathione-dependent formaldehyde dehydrogenase [PMID 8944774, 17087482].

Reactions in order:
1. formaldehyde + glutathione => S-(hydroxymethyl)glutathione (EC 4.4.1.22; RXN-2961; spontaneous)
2. S-(hydroxymethyl)glutathione + NAD(P)+ => S-formylglutathione + NAD(P)H + H+ (EC 1.1.1.284; RXN-2962)
   enzyme: S-(hydroxymethyl)glutathione dehydrogenase, encoded by Vocar.0007s0119
3. S-formylglutathione + H2O => H+ + formate + glutathione (EC 3.1.2.12; S-FORMYLGLUTATHIONE-HYDROLASE-RXN)
   enzyme: S-formylglutathione hydrolase, encoded by Vocar.0019s0254, Vocar.0001s0229

Genes (3): Vocar.0007s0119, Vocar.0019s0254, Vocar.0001s0229
